Organism: Marchantia polymorpha
Source: MapMan bin assignment (MapMan store resource 538)

Genes assigned to this bin (3):
- mapoly0081s0008
- mapoly0081s0009
- mapoly0163s0018

MapMan bin: Secondary metabolism > phenolics > p-coumaroyl-CoA biosynthesis > cinnamate 4-hydroxylase (C4H)
Identifier: 9.2.1.2
Parent bin: Secondary metabolism > phenolics > p-coumaroyl-CoA biosynthesis
